Dimethylallyl diphosphate biosynthesis in Dromas ardeola

Class: Isoprenoid biosynthesis. Proteins placed by automatic annotation (unreviewed entries).

Sub-pathway: dimethylallyl diphosphate from isopentenyl diphosphate
Step 1 of 1: isopentenyl-diphosphate Delta-isomerase (EC 5.3.3.2). Genes: Idi1 (DROARD_R12536, A0A7K5Y433)
  isopentenyl diphosphate = dimethylallyl diphosphate [RHEA:23284]
